Riboflavin metabolism - Fulvitalea axinellae
KEGG pathway fax00740
Organism: Fulvitalea axinellae (Prokaryotes > Bacteria > Bacteroidota > Fulvitalea)
Derived from the reference map by orthology, which does not show that the pathway is active here.
Class: Metabolism > Metabolism of cofactors and vitamins

## Riboflavin biosynthesis, plants and bacteria, GTP => riboflavin/FMN/FAD (module M00125, partly present)
Step 1: GTP => 2,5-Diamino-6-(5-phospho-D-ribosylamino)pyrimidin-4(3H)-one. GTP + 4 H2O <=> Formate + 2,5-Diamino-6-(5-phospho-D-ribosylamino)pyrimidin-4(3H)-one + 2 Orthophosphate (R00425, EC 3.5.4.25). Catalysed by 3,4-dihydroxy 2-butanone 4-phosphate synthase / GTP cyclohydrolase II: ribBA (FUAX_11820).
Step 2: 2,5-Diamino-6-(5-phospho-D-ribosylamino)pyrimidin-4(3H)-one => 5-Amino-6-(5'-phosphoribosylamino)uracil. 2,5-Diamino-6-(5-phospho-D-ribosylamino)pyrimidin-4(3H)-one + H2O <=> 5-Amino-6-(5'-phosphoribosylamino)uracil + Ammonia (R03459, EC 3.5.4.26). Catalysed by diaminohydroxyphosphoribosylaminopyrimidine deaminase / 5-amino-6-(5-phosphoribosylamino)uracil reductase: ribD (FUAX_34750).
Step 3: 5-Amino-6-(5'-phosphoribosylamino)uracil => 5-Amino-6-(5'-phospho-D-ribitylamino)uracil. 5-Amino-6-(5'-phospho-D-ribitylamino)uracil + NADP+ <=> 5-Amino-6-(5'-phosphoribosylamino)uracil + NADPH + H+ (R03458, EC 1.1.1.193). Catalysed by diaminohydroxyphosphoribosylaminopyrimidine deaminase / 5-amino-6-(5-phosphoribosylamino)uracil reductase: ribD.
Step 4: 5-Amino-6-(5'-phospho-D-ribitylamino)uracil => 5-Amino-6-(1-D-ribitylamino)uracil. Reaction R07280. No gene is listed for this step.
Step 5: New starting compound: D-Ribulose 5-phosphate => L-3,4-Dihydroxybutan-2-one 4-phosphate. D-Ribulose 5-phosphate <=> L-3,4-Dihydroxybutan-2-one 4-phosphate + Formate (R07281, EC 4.1.99.12). Catalysed by 3,4-dihydroxy 2-butanone 4-phosphate synthase: ribB (FUAX_48490); 3,4-dihydroxy 2-butanone 4-phosphate synthase / GTP cyclohydrolase II: ribBA.
Step 6: 5-Amino-6-(1-D-ribitylamino)uracil + L-3,4-Dihydroxybutan-2-one 4-phosphate => 6,7-Dimethyl-8-(D-ribityl)lumazine. 5-Amino-6-(1-D-ribitylamino)uracil + L-3,4-Dihydroxybutan-2-one 4-phosphate <=> 6,7-Dimethyl-8-(D-ribityl)lumazine + 2 H2O + Orthophosphate (R04457, EC 2.5.1.78). Catalysed by 6,7-dimethyl-8-ribityllumazine synthase: ribH (FUAX_01300).
Step 7: 6,7-Dimethyl-8-(D-ribityl)lumazine => Riboflavin. 2 6,7-Dimethyl-8-(D-ribityl)lumazine <=> Riboflavin + 5-Amino-6-(1-D-ribitylamino)uracil (R00066, EC 2.5.1.9). Catalysed by riboflavin synthase: ribE (FUAX_35240).
Step 8: Riboflavin => FMN. ATP + Riboflavin <=> ADP + FMN (R00549, EC 2.7.1.26). Catalysed by riboflavin kinase / FMN adenylyltransferase: ribF (FUAX_16340).
Step 9: FMN => FAD. ATP + FMN <=> Diphosphate + FAD (R00161, EC 2.7.7.2). Catalysed by riboflavin kinase / FMN adenylyltransferase: ribF.

## Further reactions
  Dimethylallyl diphosphate => Dimethylallyl phosphate. Dimethylallyl diphosphate + H2O <=> Dimethylallyl phosphate + Orthophosphate (R12896, EC 3.6.1.-). Catalysed by ADP-ribose diphosphatase: FUAX_12200.
